Hypericibacter-adhaerens (paromita98/RECONSTRUCTION-OF-GENOME-SCALE-METABOLIC-MODEL): L-lysine degradation XI (mammalian)
Organism: Hypericibacter adhaerens
6 reactions and 2 genes.

1. N6-(L-1,3-Dicarboxypropyl)-L-lysine:NADP+ oxidoreductase (L-lysine-forming) (rxn00511_c0), EC 1.5.1.8
   H2O + NADP + Saccharopine ⇌ H+ + 2-Oxoglutarate + NADPH + L-Lysine  (cytosol)

2. L-2-Aminoadipate:2-oxoglutarate aminotransferase (rxn01423_c0), EC 2.6.1.39
   2-Oxoglutarate + L-2-Aminoadipate ⇌ L-Glutamate + 2-Oxoadipate  (cytosol)
   Genes: NZ_CP042582_1_962494_961328

3. N6-(L-1,3-Dicarboxypropyl)-L-lysine:NAD+ oxidoreductase (rxn01662_c0), EC 1.5.1.9
   H2O + NAD + Saccharopine ⇌ H+ + NADH + L-Glutamate + 2-Aminoadipate 6-semialdehyde  (cytosol)

4. L-2-Aminoadipate-6-semialdehyde:NAD+ 6-oxidoreductase (rxn02226_c0), EC 1.2.1.31
   H2O + NAD + 2-Aminoadipate 6-semialdehyde ⇌ 2 H+ + NADH + L-2-Aminoadipate  (cytosol)
   Genes: NZ_CP042582_1_5031682_5033133

5. L-2-Aminoadipate-6-semialdehyde:NADP+ 6-oxidoreductase (rxn02227_c0), EC 1.2.1.31
   H2O + NADP + 2-Aminoadipate 6-semialdehyde ⇌ 2 H+ + NADPH + L-2-Aminoadipate  (cytosol)
   Genes: NZ_CP042582_1_5031682_5033133

6. L-2-Aminoadipate-6-semialdehyde:NAD(P)+ 6-oxidoreductase (rxn02224_c0), EC 1.2.1.31
   PPi + alpha-Aminoadipoyl-C6-AMP → ATP + L-2-Aminoadipate  (cytosol)
   Genes: NZ_CP042582_1_5031682_5033133

Genes: NZ_CP042582_1_962494_961328, NZ_CP042582_1_5031682_5033133